One subsystem of AGORA2 Shigella sonnei FDAARGOS 71, a genome-scale metabolic model of Shigella sonnei FDAARGOS 71, version 2.01: 7 reactions and 9 genes.

1. 8-amino-7-oxononanoate synthase, EC 2.3.1.47
   L-alanine + H+ + Pimeloyl-CoA <=> 8-Amino-7-oxononanoate + CO2 + CoA  (cytosol)
   Genes: Shigella_sonnei_FDAARGOS_71__.RAST.CDS.3347

2. adenosylmethionine-8-amino-7-oxononanoate transaminase, EC 2.6.1.62
   8-Amino-7-oxononanoate + S-Adenosyl-L-methionine <=> S-Adenosyl-4-methylthio-2-oxobutanoate + 7,8-Diaminononanoate  (cytosol)
   Genes: Shigella_sonnei_FDAARGOS_71__.RAST.CDS.3345

3. dethiobiotin synthase, EC 6.3.3.3
   ATP + CO2 + 7,8-Diaminononanoate => ADP + Dethiobiotin + 3 H+ + phosphate  (cytosol)
   Genes: Shigella_sonnei_FDAARGOS_71__.RAST.CDS.4268 or Shigella_sonnei_FDAARGOS_71__.RAST.CDS.3349

4. Biotin synthase, EC 2.8.1.6
   S-Adenosyl-L-methionine + Dethiobiotin + Sulfur => Biotin + 5-Deoxyadenosine + H+ + L-methionine  (cytosol)
   Genes: Shigella_sonnei_FDAARGOS_71__.RAST.CDS.3346

5. Biotin sulfoxide reductase, EC 1.-.-.-
   d-biotin d-sulfoxide + H+ + NADH => Biotin + H2O + NAD+  (cytosol)
   Genes: Shigella_sonnei_FDAARGOS_71__.RAST.CDS.1770

6. Biotin sulfoxide reductase, EC 1.-.-.-
   d-biotin d-sulfoxide + H+ + NADPH => Biotin + H2O + NADP+  (cytosol)
   Genes: Shigella_sonnei_FDAARGOS_71__.RAST.CDS.1770

7. biotin-carboxyl-carrier-protein:carbon-dioxide ligase (ADP-forming)
   Holocarboxylase (biotin covalent bound to Lys residue of apoC) + ATP + Bicarbonate => ADP + Carboxybiotin-carboxyl-carrier protein + H+ + phosphate  (cytosol)
   Genes: Shigella_sonnei_FDAARGOS_71__.RAST.CDS.2116 and Shigella_sonnei_FDAARGOS_71__.RAST.CDS.1287 and unknown gene and Shigella_sonnei_FDAARGOS_71__.RAST.CDS.1288

Genes: Shigella_sonnei_FDAARGOS_71__.RAST.CDS.3345, Shigella_sonnei_FDAARGOS_71__.RAST.CDS.3347, Shigella_sonnei_FDAARGOS_71__.RAST.CDS.1770, Shigella_sonnei_FDAARGOS_71__.RAST.CDS.2116, Shigella_sonnei_FDAARGOS_71__.RAST.CDS.1287, Shigella_sonnei_FDAARGOS_71__.RAST.CDS.1288, Shigella_sonnei_FDAARGOS_71__.RAST.CDS.3346, Shigella_sonnei_FDAARGOS_71__.RAST.CDS.4268, Shigella_sonnei_FDAARGOS_71__.RAST.CDS.3349

Subsystem: Biotin metabolism